Phenylalanine metabolism - Solibacillus silvestris StLB046
KEGG pathway siv00360
Organism: Solibacillus silvestris StLB046 (Prokaryotes > Bacteria > Bacilli > Solibacillus)
Projected from a reference pathway through KEGG orthologs, so not all of it need apply to this organism.
Class: Metabolism > Amino acid metabolism

Reactions
2-Hydroxy-2,4-pentadienoate => 4-Hydroxy-2-oxopentanoate. 2-Hydroxy-2,4-pentadienoate + H2O <=> 4-Hydroxy-2-oxopentanoate (R02601, EC 4.2.1.80). Catalysed by 2-keto-4-pentenoate hydratase: SSIL_0063, SSIL_3692.
4-Hydroxy-2-oxopentanoate => Acetaldehyde. Acetaldehyde + Pyruvate <=> 4-Hydroxy-2-oxopentanoate (R00750, EC 4.1.3.39). Catalysed by 4-hydroxy 2-oxovalerate aldolase: nbaI (SSIL_0066), SSIL_3690.
Acetaldehyde <=> Acetyl-CoA. Acetaldehyde + CoA + NAD+ <=> Acetyl-CoA + NADH + H+ (R00228, EC 1.2.1.10). Catalysed by acetaldehyde dehydrogenase: SSIL_3691.
2-(1,2-Epoxy-1,2-dihydrophenyl)acetyl-CoA <=> 2-Oxepin-2(3H)-ylideneacetyl-CoA (R09837, EC 5.3.3.18). Catalysed by 2-(1,2-epoxy-1,2-dihydrophenyl)acetyl-CoA isomerase: SSIL_2523.
3-Oxo-5,6-dehydrosuberyl-CoA => 5-Carboxy-2-pentenoyl-CoA. 3-Oxo-5,6-dehydrosuberyl-CoA + CoA <=> 5-Carboxy-2-pentenoyl-CoA + Acetyl-CoA (R09839, EC 2.3.1.223). Catalysed by 2-(1,2-epoxy-1,2-dihydrophenyl)acetyl-CoA isomerase: SSIL_2523.
(3S)-3-Hydroxyadipyl-CoA => 3-Oxoadipyl-CoA. (3S)-3-Hydroxyadipyl-CoA + NAD+ <=> 3-Oxoadipyl-CoA + NADH + H+ (R06941, EC 1.1.1.157). Catalysed by 3-hydroxybutyryl-CoA dehydrogenase: SSIL_2032, SSIL_3406.
Phenylpyruvate <=> L-Phenylalanine. L-Phenylalanine + 2-Oxoglutarate <=> Phenylpyruvate + L-Glutamate (R00694, EC 2.6.1.1, 2.6.1.9). Catalysed by aspartate aminotransferase: SSIL_2687; histidinol-phosphate aminotransferase: SSIL_2711.
D-Phenylalanine <=> Phenylpyruvate. D-Phenylalanine + 2-Oxoglutarate <=> Phenylpyruvate + D-Glutamate (R01582, EC 2.6.1.21). Catalysed by D-alanine transaminase: SSIL_1125.
Phenylethyl alcohol <=> Phenylacetaldehyde. Phenylethyl alcohol + NAD+ <=> Phenylacetaldehyde + NADH + H+ (R02611, EC 1.1.1.90). Catalysed by aryl-alcohol dehydrogenase: adh (SSIL_1343).
